Organism: Digitaria exilis. Proteins placed by automatic annotation (unreviewed entries).

Sub-pathway: UMP from uridine
Step 1 of 1: uridine/cytidine kinase (EC 2.7.1.48). Genes: HU200_061929 (A0A835A9K0), HU200_013899 (A0A835KKL8)
  cytidine + ATP = CMP + ADP + H(+) [RHEA:24674]
  uridine + ATP = UMP + ADP + H(+) [RHEA:16825]

Not placed at a step:
Other members. Genes: HU200_038045 (A0A835BB41), HU200_000846 (A0A835FXY4)

Pathway: UMP biosynthesis via salvage pathway (pyrimidine metabolism) in Digitaria exilis.
